Organism: Humulus lupulus
Source: HopCyc enzyme list, placed on PMN pathways by enzyme name (computationally predicted pathway/genome database)

Reaction steps:
1. L-leucine + 2-oxoglutarate <=> L-glutamate + 4-methyl-2-oxopentanoate (EC 2.6.1.6, 2.6.1.42)
   enzyme: leucine transaminase, encoded by 001113F.G44, 001709F.G31, 006224F.G8, 004331F.G5, 001372F.G12, 002547F.G18, 002627F.G2, 000939F.G41, 000404F.G6, 001480F.G11
2. 4-methyl-2-oxopentanoate + coenzyme A + NAD+ => isovaleryl-CoA + CO2 + NADH (EC 1.2.1.25)
   no enzyme is linked to this step in the database
3. isovaleryl-CoA + an oxidized electron-transfer flavoprotein + H+ => 3-methylcrotonyl-CoA + a reduced electron-transfer flavoprotein (EC 1.3.8.4)
   enzyme: isovaleryl-CoA dehydrogenase, encoded by 000060F.G53
4. 3-methylcrotonyl-CoA + hydrogen carbonate + ATP => 3-methylglutaconyl-CoA + ADP + phosphate + H+ (EC 6.4.1.4)
   enzyme: 3-methylcrotonyl-CoA carboxylase, encoded by 005540F.G6, 000145F.G68, 000785F.G35, 000145F.G67
5. H2O + 3-methylglutaconyl-CoA => (S)-3-hydroxy-3-methylglutaryl-CoA (EC 4.2.1.18)
   enzyme: methylglutaconyl-CoA hydratase, encoded by 002630F.G10, 002571F.G15, 003939F.G10, 002987F.G8, 007143F.G4, 010466F.G2, 000193F.G67, 004432F.G9, 001662F.G14, 003438F.G10
6. (S)-3-hydroxy-3-methylglutaryl-CoA => acetoacetate + acetyl-CoA (EC 4.1.3.4)
   enzyme: hydroxymethylglutaryl-CoA lyase, encoded by 000404F.G21, 006054F.G8, 000943F.G2, 000715F.G21, 002446F.G11

Genes (30): 001113F.G44, 001709F.G31, 006224F.G8, 004331F.G5, 001372F.G12, 002547F.G18, 002627F.G2, 000939F.G41, 000404F.G6, 001480F.G11, 000060F.G53, 005540F.G6, 000145F.G68, 000785F.G35, 000145F.G67, 002630F.G10, 002571F.G15, 003939F.G10, 002987F.G8, 007143F.G4, 010466F.G2, 000193F.G67, 004432F.G9, 001662F.G14, 003438F.G10, 000404F.G21, 006054F.G8, 000943F.G2, 000715F.G21, 002446F.G11

Pathway name: L-leucine degradation I

Identifier: LEU-DEG2-PWY
Pathway class: L-leucine Degradation
Evidence in the reference record: computational

Summary (from the reference record of this pathway):
In plants the branched-chain amino acids, leucine, isoleucine and valine, can be broken down. The end products of the catabolic pathways, acetyl-CoA, propionyl-CoA and acetoacetate, enter the TCA cycle to generate energy. The branched-chain amino acids promote their own degradations, but only during seed germination, senescence, or under sugar starvation. It suggests the degradation pathways provide alternative carbon sources for the plant during severe conditions. In addition, the branched-chain amino acids and their derived alpha-keto acids are cytotoxic. Thus the degradation pathways may be an important detoxification mechanism to prevent their build-up. Degradation of the three branched-chain amino acids shares the same enzymes for the initial steps. All the Arabidopsis enzymes for leucine degradation have been detected in mitochondria [PMID 14764908], suggesting a mitochondrial location of the pathway. A few later step enzymes for isoleucine and valine degradation were not detected in this organelle. Rather, they were found in peroxisomes. It is possible that the degradation of isoleucine and valine spans mitochondria and peroxisomes in Arabidopsis [PMID 14764908]. In some other plants including mung bean and sunflower, isolated peroxisomes can convert labeled branched-chain amino acids to propionyl- and acetyl-CoAs. It indicates peroxisomes could be the sole location of branched-chain amino acid degradation pathways in certain species [PMID 16666252, 16667190].
